Organism: Homo sapiens
Category: Metabolite Pathway / Metabolic

Description:
7-(5-pentylfuran-2-yl)heptanoylcarnitine is an acylcarnitine. The general role of acylcarnitines is to transport acyl-groups, organic acids and fatty acids, from the cytoplasm into the mitochondria so that they can be broken down to produce energy. As part of this process, 7-(5-pentylfuran-2-yl)heptanoic acid is first transported into the cell via the long-chain fatty acid transport protein 1 (FATP1). Once inside the cell it undergoes a reaction to form an acyl-CoA derivative called 7-(5-pentylfuran-2-yl)heptanoyl-CoA. This reaction is facilitated by the long-chain fatty-acid CoA ligase 1 protein, which adds a CoA moiety to appropriate acyl groups. Many acyl-CoA groups will then further react with other zwitterionic compounds such as carnitine (to form acylcarnitines) and amino acids (to form acyl amides). The carnitine needed to form acylcarnitines inside the cell is transported into the cell by the organic cation/carnitine transporter 2. In forming an acylcarnitine derivative, 7-(5-pentylfuran-2-yl)heptanoyl-CoA reacts with L-carnitine to form 7-(5-pentylfuran-2-yl)heptanoylcarnitine. This reaction is catalyzed by carnitine O-palmitoyltransferase. This enzyme resides in the mitochondrial outer membrane. While this reaction takes place, the 7-(5-pentylfuran-2-yl)heptanoylcarnitine is moved into the mitochondrial intermembrane space. Following the reaction, the newly synthesized acylcarnitine is transported into the mitochondrial matrix by a mitochondrial carnitine/acylcarnitine carrier protein found in the mitochondrial inner membrane. Once in the matrix, 7-(5-pentylfuran-2-yl)heptanoylcarnitine can react with the carnitine O-palmitoyltransferase 2 enzyme found in the mitochondrial inner membrane to once again form 7-(5-pentylfuran-2-yl)heptanoyl-CoA and L-carnitine. 7-(5-pentylfuran-2-yl)heptanoyl-CoA then enters into the mitochondrial beta-oxidation pathway to form aceytl-CoA. Acetyl-CoA can go on to enter the TCA cycle, or it can react with L-carnitine to form L-acetylcarnitine in a reaction catalyzed by Carnitine O-acetyltransferase. This reaction can occur in both directions, and L-acetylcarnitine and CoA can react to form acetyl-CoA and L-carnitine in certain circumstances. Finally, acetyl-CoA in the cytosol can be catalyzed by acetyl-CoA carboxylase 1 to form malonyl-CoA, which inhibits the action of carnitine O-palmitoyltransferase 1, thereby preventing 7-(5-pentylfuran-2-yl)heptanoylcarnitine from forming and thereby preventing it from being transported into the mitochondria.

Proteins:
Carnitine O-palmitoyltransferase 1, liver isoform (CPT1A, P50416); Long-chain fatty acid transport protein 1 (SLC27A1, Q6PCB7); Mitochondrial carnitine/acylcarnitine carrier protein (SLC25A20, O43772); Long-chain-fatty-acid--CoA ligase 1 (ACSL1, P33121); Acetyl-CoA carboxylase 1 (ACACA, Q13085); Malonyl-CoA decarboxylase, mitochondrial (MLYCD, O95822); Carnitine O-palmitoyltransferase 2, mitochondrial (CPT2, P23786); Carnitine O-acetyltransferase (CRAT, P43155); Transporter

Genes in the diagram:
SLC22A5

Compounds and other labels in the diagram:
7-(5-pentylfuran-2-yl)heptanoic acid; Acetyl-CoA; Adenosine monophosphate; Adenosine triphosphate; Biotin; Carbon dioxide; Coenzyme A; Fatty Acids; L-Acetylcarnitine; L-Carnitine; Magnesium; Malonyl-CoA; Manganese; Pyrophosphate

Reactions among these elements:
1. Malonyl-CoA => Acetyl-CoA + Carbon dioxide; catalyst: Malonyl-CoA decarboxylase, mitochondrial (MLYCD)
2. Acetyl-CoA + L-Carnitine <=> L-Acetylcarnitine + Coenzyme A; catalyst: Carnitine O-acetyltransferase (CRAT)
3. L-Acetylcarnitine + L-Carnitine => Acetyl-CoA + Coenzyme A; catalyst: Carnitine O-acetyltransferase (CRAT)
4. Acetyl-CoA => Malonyl-CoA; catalyst: Acetyl-CoA carboxylase 1 (ACACA)

References:
PMID 1607358, PMID 8584017, PMID 14702039, PMID 12189492, PMID 7892212

Pathway: Acylcarnitine 7-(5-pentylfuran-2-yl)heptanoylcarnitine (SMP0123517, PW124973)